Glycolysis in Thermomonas brevis

Class: Carbohydrate degradation. Proteins placed by automatic annotation (unreviewed entries).

Sub-pathway: D-glyceraldehyde 3-phosphate and glycerone phosphate from D-glucose
Step 2 of 4: glucose-6-phosphate isomerase (EC 5.3.1.9). Genes: pgi (H9L17_02750, A0A7G9QUS6)
  alpha-D-glucose 6-phosphate = beta-D-fructose 6-phosphate [RHEA:11816]
Step 3 of 4: diphosphate--fructose-6-phosphate 1-phosphotransferase (EC 2.7.1.90). Genes: pfp (H9L17_10900, A0A7G9QQT6)
  beta-D-fructose 6-phosphate + diphosphate = beta-D-fructose 1,6-bisphosphate + phosphate + H(+) [RHEA:13613]
Step 4 of 4: fructose-bisphosphate aldolase (EC 4.1.2.13). Genes: H9L17_06030 (A0A7G9QWG4)
  beta-D-fructose 1,6-bisphosphate = D-glyceraldehyde 3-phosphate + dihydroxyacetone phosphate [RHEA:14729]

Sub-pathway: D-glyceraldehyde 3-phosphate from glycerone phosphate
Step 1 of 1: triose-phosphate isomerase (EC 5.3.1.1). Genes: tpiA (H9L17_03395, A0A7G9QV35)
  D-glyceraldehyde 3-phosphate = dihydroxyacetone phosphate [RHEA:18585]

Sub-pathway: pyruvate from D-glyceraldehyde 3-phosphate
Step 2 of 5: phosphoglycerate kinase (EC 2.7.2.3). Genes: pgk (H9L17_06045, A0A7G9QWG7)
  (2R)-3-phosphoglycerate + ATP = (2R)-3-phospho-glyceroyl phosphate + ADP [RHEA:14801]
Step 3 of 5: phosphoglycerate mutase (2,3-diphosphoglycerate-dependent) (EC 5.4.2.11); phosphoglycerate mutase (2,3-diphosphoglycerate-independent) (EC 5.4.2.12). Genes: gpmI (H9L17_11025, A0A7G9QXY2)
  (2R)-2-phosphoglycerate = (2R)-3-phosphoglycerate [RHEA:15901]
Step 4 of 5: phosphopyruvate hydratase (EC 4.2.1.11). Genes: eno (H9L17_12710, A0A7G9QRR3)
  (2R)-2-phosphoglycerate = phosphoenolpyruvate + H2O [RHEA:10164]
Step 5 of 5: pyruvate kinase (EC 2.7.1.40). Genes: pyk (H9L17_06040, A0A7G9QWG6)
  pyruvate + ATP = phosphoenolpyruvate + ADP + H(+) [RHEA:18157]
